AGORA2 Treponema succinifaciens DSM 2489: Aminosugar metabolism
Organism: Treponema succinifaciens DSM 2489
10 reactions and 10 genes.

reaction | equation | compartment | EC | gene rule | PMID
Phosphoacetylglucosamine Mutase | N-acetyl-D-glucosamine 6-phosphate(2-) <-> N-Acetyl-D-glucosamine 1-phosphate | cytosol | 5.4.2.3 | - | -
UDP-N-Acetylglucosamine Diphosphorylase | N-Acetyl-D-glucosamine 1-phosphate + H+ + UTP -> Diphosphate + UDP-N-acetyl-alpha-D-glucosamine(2-) | cytosol | 2.7.7.23 | TRESU_RS07200_CDS_1 or TRESU_RS07200 | -
UDP-N-Acetylglucosamine 4-Epimerase | UDP-N-acetyl-alpha-D-glucosamine(2-) <-> UDP-N-acetyl-D-galactosamine(2-) | cytosol | 5.1.3.7 | galE [TRESU_RS04595] | -
UDP-N-acetylglucosamine acyltransferase | (R)-3-Hydroxytetradecanoyl-[acyl-carrier protein] + UDP-N-acetyl-alpha-D-glucosamine(2-) <-> acyl carrier protein + UDP-3-O-(3-hydroxytetradecanoyl)-N-acetylglucosamine | cytosol | 2.3.1.129 | - | -
UDP-N-acetylglucosamine 1-carboxyvinyltransferase (EC 2.5.1.7) | Phosphoenolpyruvate + UDP-N-acetyl-alpha-D-glucosamine(2-) <-> phosphate + UDP-N-acetyl-3-O-(1-carboxyvinyl)-D-glucosamine | cytosol | 2.5.1.7 | murA [TRESU_RS00875] or TRESU_RS00875_CDS_1 | -
N-Acetylneuraminate 9-Phosphate Pyruvate-Lyase (Pyruvate-Phosphorylating) | N-acetyl-D-mannosamine 6-phosphate(2-) + H2O + Phosphoenolpyruvate -> N-Acetylneuraminate 9-phosphate + phosphate | cytosol | 2.5.1.57 | TRESU_RS12120_CDS_1 | -
N-acetylneuraminate synthase | N-acetyl-D-mannosamine + H2O + Phosphoenolpyruvate -> N-acetylneuraminate + phosphate | cytosol | 2.5.1.56, 4.1.3.19 | TRESU_RS05780 or TRESU_RS12120_CDS_1 | -
Hexosaminidase | N,N-diacetylchitobiose + H2O <-> 2 N-acetyl-D-glucosamine | cytosol | 3.2.1.52 | TRESU_RS05290 or TRESU_RS04130 | -
UDPglucosamine 4-epimerase | UDP-glucosamine <-> UDP-galactosamine | cytosol | - | galE [TRESU_RS04595] | -
Glutamine-Fructose-6-Phosphate Transaminase | D-Fructose 6-phosphate + L-glutamine -> D-Glucosamine 6-phosphate + L-glutamate | cytosol | 2.6.1.16 | glmS [TRESU_RS12100] | -